Organism: Solanum lycopersicum
Source: TomatoCyc table of 20230103 (computationally predicted pathway/genome database)

Reaction steps:
1. glycerone phosphate + D-glyceraldehyde 3-phosphate <=> β-D-fructofuranose 1,6-bisphosphate (EC 4.1.2.13)
   enzyme: fructose-bisphosphate aldolase, encoded by Solyc01g110360.3, Solyc02g062340.3, Solyc02g084440.4, Solyc05g008600.3, Solyc07g065900.3, Solyc09g009260.3, Solyc10g054340.1, Solyc10g054380.3, Solyc10g054390.3, Solyc10g083570.3
   follows step 9
2. β-D-fructofuranose 1,6-bisphosphate + H2O => β-D-fructofuranose 6-phosphate + phosphate (EC 3.1.3.11; location: periplasm (sensu Gram-negative Bacteria), cytosol)
   enzyme: fructose-1,6-bisphosphatase, encoded by Solyc01g098590.3, Solyc01g106010.3, Solyc04g071340.5, Solyc09g011810.3, Solyc10g045430.2, Solyc10g086720.2, Solyc10g086730.2, Solyc12g056530.2
3. β-D-fructofuranose 6-phosphate + D-glyceraldehyde 3-phosphate <=> D-erythrose 4-phosphate + D-xylulose 5-phosphate (EC 2.2.1.1)
   enzyme: transketolase, encoded by Solyc05g050970.5, Solyc10g018300.3
4. D-xylulose 5-phosphate <=> D-ribulose 5-phosphate (EC 5.1.3.1)
   enzyme: ribulose-phosphate 3-epimerase, encoded by Solyc03g115820.3, Solyc05g007260.3
   follows step 12
5. D-ribulose 5-phosphate + ATP => H+ + D-ribulose-1,5-bisphosphate + ADP (EC 2.7.1.19)
   enzyme: phosphoribulokinase, encoded by Solyc08g076220.3
   follows step 13
6. D-ribulose-1,5-bisphosphate + CO2 + H2O => 2 3-phospho-D-glycerate + 2 H+ (EC 4.1.1.39)
   enzyme: ribulose bisphosphate carboxylase, encoded by Solyc00g500063.1, Solyc02g063150.3, Solyc02g077860.1, Solyc02g085940.5, Solyc02g085950.5, Solyc03g034220.3, Solyc04g039840.1, Solyc04g039845.1, Solyc07g017950.3, Solyc07g021200.1, Solyc11g013730.3, Solyc12g062540.3, Solyc12g062550.1, Solyc12g062560.1
7. 3-phospho-D-glycerate + ATP <=> 3-phospho-D-glyceroyl phosphate + ADP (EC 2.7.2.3)
   enzyme: phosphoglycerate kinase, encoded by Solyc07g066600.3, Solyc07g066610.3, Solyc09g008130.3
8. 3-phospho-D-glyceroyl phosphate + NADPH + H+ => D-glyceraldehyde 3-phosphate + phosphate + NADP+ (EC 1.2.1.13)
   enzyme: glyceraldehyde-3-phosphate dehydrogenase, encoded by Solyc02g020940.3, Solyc04g009030.3, Solyc04g082630.3, Solyc12g094640.4
9. D-glyceraldehyde 3-phosphate <=> glycerone phosphate (EC 5.3.1.1)
   enzyme: triose-phosphate isomerase, encoded by Solyc01g111120.4, Solyc04g011510.5, Solyc06g005490.3, Solyc09g064340.1, Solyc10g054870.3
10. D-sedoheptulose 1,7-bisphosphate <=> glycerone phosphate + D-erythrose 4-phosphate (EC 4.1.2.13)
   no enzyme is linked to this step in the database
11. H2O + D-sedoheptulose 1,7-bisphosphate => D-sedoheptulose 7-phosphate + phosphate (EC 3.1.3.37)
   enzyme: sedoheptulose bisphosphatase, encoded by Solyc05g052600.4, Solyc10g045430.2
12. D-sedoheptulose 7-phosphate + D-glyceraldehyde 3-phosphate <=> D-ribose 5-phosphate + D-xylulose 5-phosphate (EC 2.2.1.1)
   enzyme: transketolase, encoded by Solyc01g018020.3, Solyc05g050970.5, Solyc10g018300.3
13. D-ribose 5-phosphate <=> D-ribulose 5-phosphate (EC 5.3.1.6)
   enzyme: ribose-5-phosphate isomerase, encoded by Solyc01g097460.3, Solyc01g097800.3, Solyc02g069620.4, Solyc05g008370.3, Solyc09g059710.2, Solyc09g059720.1

Genes (57): FBA1, FBA2, FBA3, Solyc05g008600, FBA6, FBA7, Solyc10g054340, Solyc10g054380, Solyc10g054390, FBA8, Solyc01g098590, Solyc01g106010, Solyc04g071340, Solyc09g011810, Solyc10g045430, Solyc10g086720, Solyc10g086730, Solyc12g056530, Solyc05g050970, Solyc10g018300, Solyc03g115820, Solyc05g007260, Solyc08g076220, Solyc00g500063, rbcS1, Solyc02g077860, Solyc02g085940, RBCS4, Solyc03g034220, Solyc04g039840, Solyc04g039845, Solyc07g017950, Solyc07g021200, Solyc11g013730, Solyc12g062540, Solyc12g062550, Solyc12g062560, Solyc07g066600, Solyc07g066610, Solyc09g008130, Solyc02g020940, Solyc04g009030, Solyc04g082630, Solyc12g094640, Solyc01g111120, Solyc04g011510, Solyc06g005490, Solyc09g064340, Solyc10g054870, SBPase, Solyc01g018020, Solyc01g097460, Solyc01g097800, Solyc02g069620, Solyc05g008370, Solyc09g059710, Solyc09g059720

Pathway name: Calvin-Benson-Bassham cycle

Identifier: CALVIN-PWY
Synonyms: photosynthetic dark reactions; photosynthetic CO2 fixation; reductive pentose phosphate pathway; Calvin cycle; photosynthesis - dark reaction; carbon fixation; Calvin-Benson cycle
Pathway class: Autotrophic CO2 Fixation; Sugar Biosynthesis
Part of: oxygenic photosynthesis
Evidence in the reference record: computational

Summary (from the reference record of this pathway):
General Information: Rubisco (ribulose bisphosphate carboxylase/oxygenase) is a bifunctional enzyme that catalyzes both the carboxylation and oxygenation of D-ribulose-1,5-bisphosphate (RuBP). The carboxylation process is generally known as CO2 fixation (this pathway) whereas the oxygenation process is known as photorespiration (photorespiration). This pathway is the only pathway in plants that can catalyze the net fixation of CO2. Indeed, globally through the action of the metabolic process, three molecules CO2 are combined along with one Pi into a three-carbon sugar phosphate (D-glyceraldehyde 3-phosphate and glycerone phosphate, which interconvert and are also known as triose-P). This cycle occurs in the stroma of the chloroplasts. It is composed of 13 reactions catalyzed by 11 enzymes. The pathway has three distinct phases: (i) one of the major steps of the pathway is the carboxylation of RuBP by Rubisco into two molecules of 3-phospho-D-glycerate; (ii) the reduction of 3-phospho-D-glycerate into triose-P; and (iii) the regeneration of the primary acceptor RuBP. As a result, it takes three turns of the cycle to generate one net molecule of triose-P. This triose-P can have several fates: it can be used (i) to generate more RuBP (five turns of the cycle will generate an additional RuBP molecule if triose-P is reinvested); (ii) to produce starch in the chloroplast (see starch biosynthesis); (iii) to produce sucrose (see PWYQT-4428); or (iv) to be converted into 3-phospho-D-glycerate, thereby generating ATP and reductant [NAD(P)H] (Note: the latter two conversions occur in the cytosol and require triose-P to be exported from the chloroplast via the phosphate translocator in exchange from Pi from the cytosol). The Calvin cycle has many regulatory points of control, some of which are reviewed in. Three factors will be noted here that determine the rate of cycling of the pathway: (i) the rate of utilization of triose-P for the synthesis of carbohydrates and other compounds, (ii) light by way of the electron transport at the level of the redox regulation by the thioredoxin system, the modulation of enzymatic activity by NADPH and ATP, and changes in stromal pH and Mg2+; and (iii) the regulation of Rubisco by CO2 (of which the regulation by CPDQT-10 is an element; see CA1P biosynthesis).
